Phosphatidylglycerol biosynthesis in Anas zonorhyncha

Class: Phospholipid metabolism. Proteins placed by automatic annotation (unreviewed entries).

Sub-pathway: phosphatidylglycerol from CDP-diacylglycerol
Step 1 of 2: CDP-diacylglycerol--glycerol-3-phosphate 1-phosphatidyltransferase (EC 2.7.8.5). Genes: ENSAZOG00000009103.1 (A0A8B9UVP9)
  a CDP-1,2-diacyl-sn-glycerol + sn-glycerol 3-phosphate = a 1,2-diacyl-sn-glycero-3-phospho-(1'-sn-glycero-3'-phosphate) + CMP + H(+) [RHEA:12593]
